# Amino sugar and nucleotide sugar metabolism - Mycolicibacterium fallax
KEGG pathway mfx00520
Organism: Mycolicibacterium fallax (Prokaryotes > Bacteria > Actinomycetota > Mycolicibacterium)
Derived from the reference map by orthology, which does not show that the pathway is active here.
Class: Metabolism > Glycan biosynthesis and metabolism

UDP-MurNAc biosynthesis, Fru-6P => UDP-MurNAc (module M00995, complete in this genome):
(1) D-Fructose 6-phosphate => D-Glucosamine 6-phosphate. L-Glutamine + D-Fructose 6-phosphate <=> L-Glutamate + D-Glucosamine 6-phosphate (R00768, EC 2.6.1.16). Catalysed by glutamine---fructose-6-phosphate transaminase (isomerizing): glmS (MFAL_20360).
(2) D-Glucosamine 6-phosphate <=> alpha-D-Glucosamine 1-phosphate. alpha-D-Glucosamine 1-phosphate <=> D-Glucosamine 6-phosphate (R02060, EC 5.4.2.10). Catalysed by phosphoglucosamine mutase: glmM (MFAL_20400).
(3) alpha-D-Glucosamine 1-phosphate => N-Acetyl-alpha-D-glucosamine 1-phosphate. Acetyl-CoA + alpha-D-Glucosamine 1-phosphate <=> CoA + N-Acetyl-alpha-D-glucosamine 1-phosphate (R05332, EC 2.3.1.157). Catalysed by bifunctional UDP-N-acetylglucosamine pyrophosphorylase / glucosamine-1-phosphate N-acetyltransferase: glmU (MFAL_37260).
(4) N-Acetyl-alpha-D-glucosamine 1-phosphate => UDP-N-acetyl-alpha-D-glucosamine. UTP + N-Acetyl-alpha-D-glucosamine 1-phosphate <=> Diphosphate + UDP-N-acetyl-alpha-D-glucosamine (R00416, EC 2.7.7.23). Catalysed by bifunctional UDP-N-acetylglucosamine pyrophosphorylase / glucosamine-1-phosphate N-acetyltransferase: glmU.
(5) UDP-N-acetyl-alpha-D-glucosamine => UDP-N-acetyl-3-(1-carboxyvinyl)-D-glucosamine. Phosphoenolpyruvate + UDP-N-acetyl-alpha-D-glucosamine <=> UDP-N-acetyl-3-(1-carboxyvinyl)-D-glucosamine + Orthophosphate (R00660, EC 2.5.1.7). Catalysed by UDP-N-acetylglucosamine 1-carboxyvinyltransferase: murA (MFAL_00360).
(6) UDP-N-acetyl-3-(1-carboxyvinyl)-D-glucosamine => UDP-N-acetylmuramate. UDP-N-acetylmuramate + NAD+ <=> UDP-N-acetyl-3-(1-carboxyvinyl)-D-glucosamine + NADH + H+ (R03191, EC 1.3.1.98). Catalysed by UDP-N-acetylmuramate dehydrogenase: murB_1 (MFAL_13530), murB_2 (MFAL_22510). Alternatively: UDP-N-acetylmuramate + NADP+ <=> UDP-N-acetyl-3-(1-carboxyvinyl)-D-glucosamine + NADPH + H+ (R03192, EC 1.3.1.98). Catalysed by UDP-N-acetylmuramate dehydrogenase: murB_1, murB_2.

UDP-Glc biosynthesis, Glc => UDP-Glc (module M00549, complete in this genome):
(1) alpha-D-Glucose => alpha-D-Glucose 6-phosphate. ATP + alpha-D-Glucose <=> ADP + alpha-D-Glucose 6-phosphate (R01786, EC 2.7.1.2). Catalysed by glucokinase: MFAL_21640. Alternatively: Polyphosphate + alpha-D-Glucose <=> Polyphosphate + alpha-D-Glucose 6-phosphate (R02189, EC 2.7.1.63). Catalysed by polyphosphate glucokinase: MFAL_04640.
(2) alpha-D-Glucose 6-phosphate <=> D-Glucose 1-phosphate. D-Glucose 1-phosphate <=> alpha-D-Glucose 6-phosphate (R00959, EC 5.4.2.2). Catalysed by phosphoglucomutase: pgm (MFAL_16540).
(3) D-Glucose 1-phosphate <=> UDP-glucose. UTP + D-Glucose 1-phosphate <=> Diphosphate + UDP-glucose (R00289, EC 2.7.7.9). Catalysed by UTP--glucose-1-phosphate uridylyltransferase: galU (MFAL_36890).

GDP-Man biosynthesis, Fru-6P => GDP-Man (module M01000, complete in this genome):
(1) D-Fructose 6-phosphate <=> D-Mannose 6-phosphate. D-Mannose 6-phosphate <=> D-Fructose 6-phosphate (R00772, EC 5.3.1.8). Catalysed by mannose-6-phosphate isomerase: manA (MFAL_19110).
(2) D-Mannose 6-phosphate <=> D-Mannose 1-phosphate (R01818, EC 5.4.2.8). Catalysed by phosphomannomutase: MFAL_09800, manB (MFAL_19130).
(3) D-Mannose 1-phosphate <=> GDP-mannose. GTP + D-Mannose 1-phosphate <=> Diphosphate + GDP-mannose (R00885, EC 2.7.7.13). Catalysed by mannose-1-phosphate guanylyltransferase: rmlA2 (MFAL_19200).

UDP-Galf biosynthesis, UDP-Glc => UDP-Galf (module M01004, complete in this genome):
(1) UDP-glucose <=> UDP-alpha-D-galactose (R00291, EC 5.1.3.2). Catalysed by UDP-glucose 4-epimerase: MFAL_22360, MFAL_31980, galE1 (MFAL_31990).
(2) UDP-alpha-D-galactose <=> UDP-alpha-D-galactofuranose (R00505, EC 5.4.99.9). Catalysed by UDP-galactopyranose mutase: glf (MFAL_28200).

Further reactions:
  N-Acetylmuramic acid 6-phosphate => N-Acetylmuramate. N-Acetylmuramic acid 6-phosphate + H2O <=> N-Acetylmuramate + Orthophosphate (R11785, EC 3.1.3.105). Catalysed by N-acetyl-D-muramate 6-phosphate phosphatase: MFAL_31670.
  UDP-glucose => UDP-glucuronate. UDP-glucose + H2O + 2 NAD+ <=> UDP-glucuronate + 2 NADH + 2 H+ (R00286, EC 1.1.1.22). Catalysed by UDPglucose 6-dehydrogenase: MFAL_23890.
  N-Acetyl-D-glucosamine => N-Acetyl-D-glucosamine 6-phosphate. Protein N(pi)-phospho-L-histidine + N-Acetyl-D-glucosamine <=> Protein histidine + N-Acetyl-D-glucosamine 6-phosphate (R05199, EC 2.7.1.193). Catalysed by sugar PTS system EIIA component: MFAL_36250; N-acetylglucosamine PTS system EIICBA or EIICB component: MFAL_36240.
  D-Glucosaminide => D-Glucosamine. D-Glucosamine + D-Glucosaminide <=> D-Glucosaminide + H2O (R01966, EC 3.2.1.165). Catalysed by exo-1,4-beta-D-glucosaminidase: MFAL_08710.
  Chitobiose => N-Acetyl-D-glucosamine. Chitobiose + H2O <=> 2 N-Acetyl-D-glucosamine (R00022, EC 3.2.1.52). Catalysed by beta-N-acetylhexosaminidase: MFAL_13910, MFAL_24590.
  N-Acetylmuramate => N-Acetylmuramic acid 6-phosphate. N-Acetylmuramate + Protein N(pi)-phospho-L-histidine <=> N-Acetylmuramic acid 6-phosphate + Protein histidine (R08559, EC 2.7.1.192). Catalysed by sugar PTS system EIIA component: MFAL_36250.
  alpha-D-Glucose 6-phosphate <=> beta-D-Fructose 6-phosphate (R02740, EC 5.3.1.9). Catalysed by glucose-6-phosphate isomerase: pgi (MFAL_36430).
  alpha-D-Glucose 6-phosphate <=> D-Fructose 6-phosphate (R13199, EC 5.3.1.9). Catalysed by glucose-6-phosphate isomerase: pgi.
  D-Glucose 1-phosphate <=> ADP-glucose. ATP + D-Glucose 1-phosphate <=> Diphosphate + ADP-glucose (R00948, EC 2.7.7.27). Catalysed by glucose-1-phosphate adenylyltransferase: glgC (MFAL_38940).
  D-Glucose 1-phosphate => dTDP-glucose. dTTP + D-Glucose 1-phosphate <=> Diphosphate + dTDP-glucose (R02328, EC 2.7.7.24). Catalysed by glucose-1-phosphate thymidylyltransferase: rmlA (MFAL_23850).
  UDP-L-arabinose <=> UDP-L-arabinofuranose (R09009, EC 5.4.99.9). Catalysed by UDP-galactopyranose mutase: glf.
  D-Fructose => D-Fructose 6-phosphate. ATP + D-Fructose <=> ADP + D-Fructose 6-phosphate (R00760, EC 2.7.1.4). Catalysed by fructokinase: MFAL_26450.
  D-Glucose => alpha-D-Glucose 6-phosphate. Protein N(pi)-phospho-L-histidine + D-Glucose <=> Protein histidine + alpha-D-Glucose 6-phosphate (R02738, EC 2.7.1.199). Catalysed by sugar PTS system EIIA component: MFAL_36250.

Modules complete in this genome:
  UDP-Glc biosynthesis, Glc => UDP-Glc (M00549)
  UDP-GlcNAc biosynthesis, prokaryotes, Fru-6P => UDP-GlcNAc (M00909)
  UDP-MurNAc biosynthesis, Fru-6P => UDP-MurNAc (M00995)
  UDP-Galf biosynthesis, UDP-Glc => UDP-Galf (M01004)
  GDP-Man biosynthesis, Fru-6P => GDP-Man (M01000)
